# Arginine biosynthesis - Pelagovum pacificum
KEGG pathway ppaf00220
Organism: Pelagovum pacificum (Prokaryotes > Bacteria > Alphaproteobacteria > Pelagovum)
Genes are placed on KEGG's reference pathway by orthology. The organism may not use every step.
Class: Metabolism > Amino acid metabolism

Ornithine biosynthesis, glutamate => ornithine (module M00028, complete in this genome):
Step 1: L-Glutamate => N-Acetyl-L-glutamate. Acetyl-CoA + L-Glutamate <=> CoA + N-Acetyl-L-glutamate (R00259, EC 2.3.1.1). Catalysed by glutamate N-acetyltransferase / amino-acid N-acetyltransferase: argJ (I8N54_19345); N-acetylglutamate synthase: I8N54_17875.
Step 2: N-Acetyl-L-glutamate => N-Acetyl-L-glutamate 5-phosphate. ATP + N-Acetyl-L-glutamate <=> ADP + N-Acetyl-L-glutamate 5-phosphate (R02649, EC 2.7.2.8). Catalysed by acetylglutamate kinase: argB (I8N54_01985).
Step 3: N-Acetyl-L-glutamate 5-phosphate => N-Acetyl-L-glutamate 5-semialdehyde. N-Acetyl-L-glutamate 5-semialdehyde + Orthophosphate + NADP+ <=> N-Acetyl-L-glutamate 5-phosphate + NADPH + H+ (R03443, EC 1.2.1.38). Catalysed by N-acetyl-gamma-glutamyl-phosphate reductase: I8N54_08515.
Step 4: N-Acetyl-L-glutamate 5-semialdehyde => N-Acetylornithine. N-Acetylornithine + 2-Oxoglutarate <=> N-Acetyl-L-glutamate 5-semialdehyde + L-Glutamate (R02283, EC 2.6.1.11). Catalysed by acetylornithine/N-succinyldiaminopimelate aminotransferase: I8N54_16580.
Step 5: N-Acetylornithine => L-Ornithine. N-Acetylornithine + H2O <=> Acetate + L-Ornithine (R00669, EC 3.5.1.16). Catalysed by acetylornithine deacetylase: argE (I8N54_14770), argE (I8N54_16535). Alternatively: N-Acetylornithine + L-Glutamate <=> L-Ornithine + N-Acetyl-L-glutamate (R02282, EC 2.3.1.35). Catalysed by glutamate N-acetyltransferase / amino-acid N-acetyltransferase: argJ.

Arginine biosynthesis, ornithine => arginine (module M00844, complete in this genome):
Step 1: Carbamoyl phosphate + L-Ornithine => L-Citrulline. Carbamoyl phosphate + L-Ornithine <=> Orthophosphate + L-Citrulline (R01398, EC 2.1.3.3). Catalysed by ornithine carbamoyltransferase: argF (I8N54_16575).
Step 2: L-Citrulline + L-Aspartate => N-(L-Arginino)succinate. ATP + L-Citrulline + L-Aspartate <=> AMP + Diphosphate + N-(L-Arginino)succinate (R01954, EC 6.3.4.5). Catalysed by argininosuccinate synthase: I8N54_19015.
Step 3: N-(L-Arginino)succinate => L-Arginine + Fumarate. N-(L-Arginino)succinate <=> Fumarate + L-Arginine (R01086, EC 4.3.2.1). Catalysed by argininosuccinate lyase: I8N54_12870, argH (I8N54_16690).

Ornithine-ammonia cycle (module M00978, partly present):
Step 1: Ammonia => L-Glutamine. ATP + L-Glutamate + Ammonia <=> ADP + Orthophosphate + L-Glutamine (R00253, EC 6.3.1.2). Catalysed by glutamine synthetase: I8N54_05720, I8N54_05755, glnA (I8N54_06860).
Step 2: L-Glutamine => Carbamoyl phosphate. 2 ATP + L-Glutamine + HCO3- + H2O <=> 2 ADP + Orthophosphate + L-Glutamate + Carbamoyl phosphate (R00575, EC 6.3.5.5). Catalysed by carbamoyl-phosphate synthase large subunit: carB (I8N54_04060); carbamoyl-phosphate synthase small subunit: carA (I8N54_14830).
Step 3: Carbamoyl phosphate => L-Citrulline. Reaction R01398 (argF), as in step 1 of module M00844.
Step 4: L-Citrulline => N-(L-Arginino)succinate. Reaction R01954 (I8N54_19015), as in step 2 of module M00844.
Step 5: N-(L-Arginino)succinate => L-Arginine. Reaction R01086 (I8N54_12870, argH), as in step 3 of module M00844.
Step 6: L-Arginine => CO2 + Ammonia. Reaction R13308. No gene is listed for this step.

Further reactions:
* N-Acetyl-L-citrulline => L-Citrulline. N-Acetyl-L-citrulline + H2O <=> Acetate + L-Citrulline (R09107, EC 3.5.1.16). Catalysed by acetylornithine deacetylase: argE.
* L-Arginine => L-Ornithine + Urea. L-Arginine + H2O <=> L-Ornithine + Urea (R00551, EC 3.5.3.1). Catalysed by arginase: rocF (I8N54_09625).
* L-Glutamate <=> Ammonia. L-Glutamate + NAD+ + H2O <=> 2-Oxoglutarate + Ammonia + NADH + H+ (R00243, EC 1.4.1.3). Catalysed by glutamate dehydrogenase (NAD(P)+): I8N54_03640.
* L-Glutamate <=> Ammonia. L-Glutamate + NADP+ + H2O <=> 2-Oxoglutarate + Ammonia + NADPH + H+ (R00248, EC 1.4.1.3). Catalysed by glutamate dehydrogenase (NAD(P)+): I8N54_03640.
* L-Glutamine => Ammonia. L-Glutamine + H2O <=> L-Glutamate + Ammonia (R00256, EC 3.5.1.2, 6.3.5.5). Catalysed by carbamoyl-phosphate synthase large subunit: carB; carbamoyl-phosphate synthase small subunit: carA; phosphoribosylformylglycinamidine synthase subunit PurQ / glutaminase: purQ (I8N54_10980).
* Urea => Ammonia + HCO3-. Urea + 2 H2O <=> HCO3- + 2 Ammonia (R13420, EC 3.5.1.5). Catalysed by urease subunit alpha: ureC (I8N54_15790); urease subunit gamma: I8N54_15760.
* 2-Oxoglutarate => L-Glutamate. L-Aspartate + 2-Oxoglutarate <=> Oxaloacetate + L-Glutamate (R00355, EC 2.6.1.1). Catalysed by aspartate aminotransferase: I8N54_05690; aspartate aminotransferase: I8N54_17755.

Compounds on the reference map, across all species:
CO2; Ammonia; L-Glutamate; 2-Oxoglutarate; L-Aspartate; L-Arginine; L-Glutamine; L-Ornithine; Urea; Fumarate; Carbamoyl phosphate; L-Citrulline; N-Acetylornithine; N-Acetyl-L-glutamate; Urea-1-carboxylate; N-Acetyl-L-glutamate 5-semialdehyde; N-(L-Arginino)succinate; N-Acetyl-L-glutamate 5-phosphate; N-Acetyl-L-citrulline; LysW-L-glutamate; LysW-L-glutamyl 5-phosphate; LysW-L-glutamate 5-semialdehyde; LysW-L-ornithine

Modules complete in this genome:
* Ornithine biosynthesis, glutamate => ornithine (M00028)
* Arginine biosynthesis, ornithine => arginine (M00844)

Related pathways:
* Citrate cycle (TCA cycle); Pyrimidine metabolism; Alanine, aspartate and glutamate metabolism; Arginine and proline metabolism; D-Amino acid metabolism; Nitrogen metabolism
